Pathway: Teichoic acid biosynthesis - Lacticaseibacillus huelsenbergensis
KEGG pathway lhn00552
Organism: Lacticaseibacillus huelsenbergensis (Prokaryotes > Bacteria > Bacilli > Lacticaseibacillus)
Projected from a reference pathway through KEGG orthologs, so not all of it need apply to this organism.
Only part of this genome's gene assignments is listed here.
Class: Metabolism > Glycan biosynthesis and metabolism

[Reactions]
D-Alanine + (DAG)1 (Glc)2 (GlcNAc)1 (Gro)2 (*)1 (P)2 => (Ala)1 (DAG)1 (Glc)2 (GlcNAc)1 (Gro)2 (*)1 (P)2. ATP + D-Alanine + G13185 <=> AMP + Diphosphate + G13186 (R12812, EC 6.1.1.13). Catalysed by D-alanine--poly(phosphoribitol) ligase subunit 1: dltA (LHUE1_001853); D-alanine transfer protein: dltD (LHUE1_001856); D-alanine--poly(phosphoribitol) ligase subunit 2: dltC (LHUE1_001855).
D-Alanine + (DAG)1 (Gal)2 (Glc)1 (Gro)2 (*)1 (P)2 => (Ala)1 (DAG)1 (Gal)2 (Glc)1 (Gro)2 (*)1 (P)2. ATP + D-Alanine + G13192 <=> AMP + Diphosphate + G13193 (R12904, EC 6.1.1.13). Catalysed by D-alanine--poly(phosphoribitol) ligase subunit 1: dltA; D-alanine transfer protein: dltD; D-alanine--poly(phosphoribitol) ligase subunit 2: dltC.
PolyGroP-WTA + UDP-D-glucose => alpha-Glycosylated WTA. n UDP-D-glucose + PolyGroP-WTA <=> n UDP + alpha-Glycosylated WTA (R12862, EC 2.4.1.52). Catalysed by poly(glycerol-phosphate) alpha-glucosyltransferase: LHUE1_000383, LHUE1_000384, LHUE1_000533, LHUE1_000541, LHUE1_000542, LHUE1_002144.
D-Alanine + alpha-Glycosylated WTA => (Ala)1 (Glc)1 (GlcNAc)1 (Gro)2 (ManNAc)1 (*)1 (P)2 (PP-Und)1. ATP + D-Alanine + alpha-Glycosylated WTA <=> AMP + Diphosphate + G13180 (R12863, EC 6.1.1.13). Catalysed by D-alanine--poly(phosphoribitol) ligase subunit 1: dltA; D-alanine transfer protein: dltD; D-alanine--poly(phosphoribitol) ligase subunit 2: dltC.
D-Alanine + beta-Glycosylated WTA => (Ala)1 (Glc)1 (GlcNAc)1 (Gro)1 (ManNAc)1 (Rib-ol)2 (*)1 (P)3 (PP-Und)1. ATP + D-Alanine + beta-Glycosylated WTA <=> AMP + Diphosphate + G13171 (R12867, EC 6.1.1.13). Catalysed by D-alanine--poly(phosphoribitol) ligase subunit 1: dltA; D-alanine transfer protein: dltD; D-alanine--poly(phosphoribitol) ligase subunit 2: dltC.
D-Alanine + alpha-O-GlcNAcylated WTA => (Ala)1 (GlcNAc)2 (Gro)2 (ManNAc)1 (Rib-ol)1 (*)1 (P)3 (PP-Und)1. ATP + D-Alanine + alpha-O-GlcNAcylated WTA <=> AMP + Diphosphate + G13175 (R12871, EC 6.1.1.13). Catalysed by D-alanine--poly(phosphoribitol) ligase subunit 1: dltA; D-alanine transfer protein: dltD; D-alanine--poly(phosphoribitol) ligase subunit 2: dltC.
D-Alanine + beta-O-GlcNAcylated WTA => (Ala)1 (GlcNAc)2 (Gro)2 (ManNAc)1 (Rib-ol)1 (*)1 (P)3 (PP-Und)1. ATP + D-Alanine + beta-O-GlcNAcylated WTA <=> AMP + Diphosphate + G13177 (R12873, EC 6.1.1.13). Catalysed by D-alanine--poly(phosphoribitol) ligase subunit 1: dltA; D-alanine transfer protein: dltD; D-alanine--poly(phosphoribitol) ligase subunit 2: dltC.
D-Alanine + (GlcNAc)2 (Gro)2 (ManNAc)1 (Rib-ol)1 (*)1 (P)3 (PP-Und)1 => (Ala)1 (GlcNAc)2 (Gro)2 (ManNAc)1 (Rib-ol)1 (*)1 (P)3 (PP-Und)1. ATP + D-Alanine + G13178 <=> AMP + Diphosphate + G13179 (R12875, EC 6.1.1.13). Catalysed by D-alanine--poly(phosphoribitol) ligase subunit 1: dltA; D-alanine transfer protein: dltD; D-alanine--poly(phosphoribitol) ligase subunit 2: dltC.
Phosphatidylglycerol + Glc2-DAG => GroP-Glc2DAG. Phosphatidylglycerol + Glc2-DAG <=> 1,2-Diacyl-sn-glycerol + GroP-Glc2DAG (R12900, EC 2.7.8.20). Catalysed by lipoteichoic acid synthase: LHUE1_002204.
Phosphatidylglycerol + GroP-Glc2DAG => Polyglycerolphosphate lipoteichoic acid. n Phosphatidylglycerol + GroP-Glc2DAG <=> n 1,2-Diacyl-sn-glycerol + Polyglycerolphosphate lipoteichoic acid (R12901). Catalysed by lipoteichoic acid synthase: LHUE1_002204.
Phosphatidylglycerol + GroP-Gal-Glc-DAG => Polyglycerolphosphate lipoteichoic acid. n Phosphatidylglycerol + GroP-Gal-Glc-DAG <=> n 1,2-Diacyl-sn-glycerol + Polyglycerolphosphate lipoteichoic acid (R12813). Catalysed by lipoteichoic acid synthase: LHUE1_002204.
